Adenosylcobalamin biosynthesis in Brucella ovis ATCC 25840

Class: Cofactor biosynthesis. Proteins placed by automatic annotation (unreviewed entries).

Sub-pathway: adenosylcobalamin from cob(II)yrinate a,c-diamide
Step 2 of 7: corrinoid adenosyltransferase (EC 2.5.1.17). Genes: BOV_1900 (A0A0H3ANN6), cobO (BOV_1268, A0A0H3AT29)
  2 cob(II)alamin + reduced [electron-transfer flavoprotein] + 2 ATP = 2 adenosylcob(III)alamin + 2 triphosphate + oxidized [electron-transfer flavoprotein] + 3 H(+) [RHEA:28671]
  2 cob(II)yrinate a,c diamide + reduced [electron-transfer flavoprotein] + 2 ATP = 2 adenosylcob(III)yrinate a,c-diamide + 2 triphosphate + oxidized [electron-transfer flavoprotein] + 3 H(+) [RHEA:11528]
Step 5 of 7: adenosylcobinamide-phosphate guanylyltransferase (EC 2.7.7.62); adenosylcobinamide kinase (EC 2.7.1.156). Genes: cobU (BOV_1271, A0A0H3AS28)
  adenosylcob(III)inamide phosphate + GTP + H(+) = adenosylcob(III)inamide-GDP + diphosphate [RHEA:22712]
  adenosylcob(III)inamide + GTP = adenosylcob(III)inamide phosphate + GDP + H(+) [RHEA:15765]
  adenosylcob(III)inamide + ATP = adenosylcob(III)inamide phosphate + ADP + H(+) [RHEA:15769]

Not placed at a step:
Member: threonine-phosphate decarboxylase (EC 4.1.1.81). Genes: cobD-2 (BOV_1258, A0A0H3AS95)
  O-phospho-L-threonine + H(+) = (R)-1-aminopropan-2-yl phosphate + CO2 [RHEA:11492]
Other members. Genes: BOV_1252 (A0A0H3AMT4), cobK (BOV_1263, A0A0H3APU8), cobQ (BOV_1274, A0A0H3AQG0), cobL (BOV_1248, A0A0H3AQS6), cobM (BOV_1262, A0A0H3AQV2), cobI (BOV_1251, A0A0H3ARE2), cobD-1 (BOV_1256, A0A0H3AS83), cobH (BOV_1250, A0A0H3AT45)
